MapMan bin: Photosynthesis > photophosphorylation > linear electron flow
Species: Chenopodium quinoa
Database: MapMan bin assignment (PLAZA 5.0)
Identifier: 1.1.5
Parent bin: Photosynthesis > photophosphorylation
Child terms with annotated genes: Photosynthesis > photophosphorylation > linear electron flow > ferredoxin electron carrier activities (10); Photosynthesis > photophosphorylation > linear electron flow > ferredoxin-NADP reductase (FNR) activity (6)

Photosynthesis > photophosphorylation > linear electron flow > ferredoxin electron carrier activities (10):
- AUR62010960
- LOC110730199 (ferredoxin-2-like)
- AUR62009756
- LOC110732523 (ferredoxin-2-like)
- AUR62007427
- AUR62012201
- LOC110684624 (ferredoxin, root R-B2-like)
- LOC110699227 (ferredoxin-1, chloroplastic-like)
- LOC110713339 (ferredoxin-1-like)
- AUR62021470

Photosynthesis > photophosphorylation > linear electron flow > ferredoxin-NADP reductase (FNR) activity (6):
- AUR62011364
- LOC110694708 (ferredoxin--NADP reductase, chloroplastic-like)
- LOC110705044 (protein TIC 62, chloroplastic-like)
- LOC110714462 (rhodanese-like domain-containing protein 4, chloroplastic)
- LOC110724708 (ferredoxin--NADP reductase, chloroplastic-like)
- LOC110725166 (rhodanese-like domain-containing protein 4, chloroplastic)
